Butanoate metabolism in Corynebacterium pacaense
Subsystem of 1816684.3 (emmamglass/ProbioticsAndWomensHealth), a genome-scale metabolic model of Corynebacterium pacaense. It holds 4 reactions and 3 genes.
The model file names no subsystems; reactions are grouped by the subsystem or pathway that their identifiers have in BiGG, VMH, KEGG or MetaCyc, so a group may be only a fragment of its pathway.
Identifiers like cfc:CFLV_10880 are KEGG genes, often of other species, which seem to stand in for this genome's matching genes.

- (S,S)-2,3-Butanediol + NAD ⇌ NADH + H+ + ACTN in the cytosol. (S,S)-Butane-2,3-diol:NAD+ oxidoreductase (EC 1.1.1.76), encoded by cfc:CFLV_10880 or hum:DVJ78_11010 or sphd:HY78_08930.
- ACTN + NAD ⇌ DTYL + NADH + H+ in the cytosol. Acetoin:NAD+ oxidoreductase (EC 1.1.1.-, 1.1.1.304, 1.1.1.5), encoded by cfc:CFLV_10880 or hum:DVJ78_11010 or sphd:HY78_08930.
- (-)-acetoin + NAD ⇌ NADH + H+ + DTYL in the cytosol. (R)-Acetoin:NAD+ oxidoreductase (EC 1.1.1.303), encoded by cfc:CFLV_10880.
- BDOH + NAD ⇌ NADH + H+ + ACTN in the cytosol. (R,R)-Butane-2,3-diol:NAD+ oxidoreductase (EC 1.1.1.4), encoded by cfc:CFLV_10880.

Genes: cfc:CFLV_10880, hum:DVJ78_11010, sphd:HY78_08930